# Arginine and proline metabolism - Pseudomonas savastanoi pv. phaseolicola 1448A
KEGG pathway psp00330
Organism: Pseudomonas savastanoi pv. phaseolicola 1448A (Prokaryotes > Bacteria > other Gammaproteobacteria > Pseudomonas)
The steps and any description are KEGG's general ones. This genome's genes are matched to them by orthology.
Class: Metabolism > Amino acid metabolism

Arginine succinyltransferase pathway, arginine => glutamate (module M00879, complete in this genome)
1) L-Arginine => N2-Succinyl-L-arginine. Succinyl-CoA + L-Arginine <=> CoA + N2-Succinyl-L-arginine (R00832, EC 2.3.1.109). Catalysed by arginine N-succinyltransferase: aruG (PSPPH_3519), aruF (PSPPH_3520).
2) N2-Succinyl-L-arginine => N2-Succinyl-L-ornithine. N2-Succinyl-L-arginine + 2 H2O <=> N2-Succinyl-L-ornithine + CO2 + 2 Ammonia (R04189, EC 3.5.3.23). Catalysed by succinylarginine dihydrolase: astB (PSPPH_3517).
3) N2-Succinyl-L-ornithine => N-Succinyl-L-glutamate 5-semialdehyde. N2-Succinyl-L-ornithine + 2-Oxoglutarate <=> N-Succinyl-L-glutamate 5-semialdehyde + L-Glutamate (R04217, EC 2.6.1.81). Catalysed by succinylornithine aminotransferase: argD2 (PSPPH_3521).
4) N-Succinyl-L-glutamate 5-semialdehyde => N-Succinyl-L-glutamate. N-Succinyl-L-glutamate 5-semialdehyde + NAD+ + H2O <=> N-Succinyl-L-glutamate + NADH + H+ (R05049, EC 1.2.1.71). Catalysed by succinylglutamic semialdehyde dehydrogenase: astD (PSPPH_3518).
5) N-Succinyl-L-glutamate => L-Glutamate. N-Succinyl-L-glutamate + H2O <=> L-Glutamate + Succinate (R00411, EC 3.5.1.96). Catalysed by succinylglutamate desuccinylase: astE (PSPPH_3515).

Proline biosynthesis, glutamate => proline (module M00015, complete in this genome)
1) L-Glutamate => L-Glutamyl 5-phosphate. ATP + L-Glutamate <=> ADP + L-Glutamyl 5-phosphate (R00239, EC 2.7.2.11). Catalysed by glutamate 5-kinase: proB (PSPPH_0716).
2) L-Glutamyl 5-phosphate => L-Glutamate 5-semialdehyde. L-Glutamate 5-semialdehyde + Orthophosphate + NADP+ <=> L-Glutamyl 5-phosphate + NADPH + H+ (R03313, EC 1.2.1.41). Catalysed by glutamate-5-semialdehyde dehydrogenase: proA (PSPPH_4411).
3) L-Glutamate 5-semialdehyde <=> (S)-1-Pyrroline-5-carboxylate. L-Glutamate 5-semialdehyde <=> (S)-1-Pyrroline-5-carboxylate + H2O (R03314). Non-enzymatic.
4) (S)-1-Pyrroline-5-carboxylate <=> L-Proline. L-Proline + NADP+ <=> (S)-1-Pyrroline-5-carboxylate + NADPH + H+ (R01251, EC 1.5.1.2). Catalysed by pyrroline-5-carboxylate reductase: proC (PSPPH_0467).

Proline degradation, proline => glutamate (module M00970, complete in this genome)
1) L-Proline => (S)-1-Pyrroline-5-carboxylate. L-Proline + Quinone <=> (S)-1-Pyrroline-5-carboxylate + Hydroquinone (R01253, EC 1.5.5.2). Catalysed by RHH-type transcriptional regulator, proline utilization regulon repressor / proline dehydrogenase / delta 1-pyrroline-5-carboxylate dehydrogenase: putA (PSPPH_0496).
2) (S)-1-Pyrroline-5-carboxylate <=> L-Glutamate 5-semialdehyde. L-Glutamate 5-semialdehyde <=> (S)-1-Pyrroline-5-carboxylate + H2O (R03314). Non-enzymatic.
3) L-Glutamate 5-semialdehyde => L-Glutamate. L-Glutamate 5-semialdehyde + NADP+ + H2O <=> L-Glutamate + NADPH + H+ (R13148, EC 1.2.1.88). Catalysed by RHH-type transcriptional regulator, proline utilization regulon repressor / proline dehydrogenase / delta 1-pyrroline-5-carboxylate dehydrogenase: putA.

Polyamine biosynthesis, arginine => agmatine => putrescine => spermidine (module M00133, partly present)
1) L-Arginine => Agmatine. L-Arginine <=> Agmatine + CO2 (R00566, EC 4.1.1.19). Catalysed by arginine decarboxylase: speA (PSPPH_4424).
2) Agmatine => Putrescine. Reaction R01157. No gene is listed for this step.
3) New starting compound: S-Adenosyl-L-methionine => S-Adenosylmethioninamine. S-Adenosyl-L-methionine + H+ <=> S-Adenosylmethioninamine + CO2 (R00178, EC 4.1.1.50). Catalysed by S-adenosylmethionine decarboxylase: speD (PSPPH_0678).
4) S-Adenosylmethioninamine + Putrescine => Spermidine. S-Adenosylmethioninamine + Putrescine <=> 5'-Methylthioadenosine + Spermidine (R01920, EC 2.5.1.16). Catalysed by spermidine synthase: speE (PSPPH_1824).

GABA biosynthesis, eukaryotes, putrescine => GABA (module M00135, partly present)
1) Putrescine => N-Acetylputrescine. Reaction R01156. No gene is listed for this step.
2) N-Acetylputrescine => N4-Acetylaminobutanal. N-Acetylputrescine + H2O + Oxygen <=> N4-Acetylaminobutanal + Ammonia + Hydrogen peroxide (R04025, EC 1.4.3.4). Catalysed by monoamine oxidase: PSPPH_0446, PSPPH_2349.
3) N4-Acetylaminobutanal => 4-Acetamidobutanoate. N4-Acetylaminobutanal + NAD+ + H2O <=> 4-Acetamidobutanoate + NADH + H+ (R05050, EC 1.2.1.3). Catalysed by aldehyde dehydrogenase (NAD+): PSPPH_3324, PSPPH_3466.
4) 4-Acetamidobutanoate => 4-Aminobutanoate. Reaction R01987. No gene is listed for this step.

Further reactions
* gamma-L-Glutamylputrescine => gamma-Glutamyl-gamma-aminobutyraldehyde. gamma-L-Glutamylputrescine + H2O + Oxygen <=> gamma-Glutamyl-gamma-aminobutyraldehyde + Ammonia + Hydrogen peroxide (R07415, EC 1.4.3.-). Catalysed by gamma-glutamylputrescine oxidase: PSPPH_0220, PSPPH_2585.
* (S)-1-Pyrroline-5-carboxylate <=> L-Proline. L-Proline + NAD+ <=> (S)-1-Pyrroline-5-carboxylate + NADH + H+ (R01248, EC 1.5.1.2). Catalysed by pyrroline-5-carboxylate reductase: proC.
* L-Ornithine => Putrescine. L-Ornithine <=> Putrescine + CO2 (R00670, EC 4.1.1.17). Catalysed by ornithine decarboxylase: PSPPH_2704, PSPPH_4273.
* 4-Guanidinobutanamide => 4-Guanidinobutanoate. 4-Guanidinobutanamide + H2O <=> 4-Guanidinobutanoate + Ammonia (R03180, EC 3.5.1.4). Catalysed by amidase: PSPPH_2976.
* 4-Guanidinobutanal => 4-Guanidinobutanoate. 4-Guanidinobutanal + NAD+ + H2O <=> 4-Guanidinobutanoate + NADH + H+ (R03177, EC 1.2.1.54). Catalysed by 4-guanidinobutyraldehyde dehydrogenase / NAD-dependent aldehyde dehydrogenase: PSPPH_0215.
* Agmatine => N-Carbamoylputrescine. Agmatine + H2O <=> N-Carbamoylputrescine + Ammonia (R01416, EC 3.5.3.12). Catalysed by agmatine deiminase: PSPPH_0153.
* N-Carbamoylputrescine => Putrescine. N-Carbamoylputrescine + H2O <=> Putrescine + CO2 + Ammonia (R01152, EC 3.5.1.53). Catalysed by N-carbamoylputrescine amidase: PSPPH_0152.
* 4-Aminobutyraldehyde => 4-Aminobutanoate. 4-Aminobutyraldehyde + NADP+ + H2O <=> 4-Aminobutanoate + NADPH + H+ (R01986, EC 1.2.1.3). Catalysed by aldehyde dehydrogenase (NAD+): PSPPH_3324, PSPPH_3466.
* 4-Aminobutyraldehyde => 4-Aminobutanoate. 4-Aminobutyraldehyde + NAD+ + H2O <=> 4-Aminobutanoate + NADH + H+ (R02549, EC 1.2.1.3, 1.2.1.-). Catalysed by aldehyde dehydrogenase (NAD+): PSPPH_3324, PSPPH_3466; 4-guanidinobutyraldehyde dehydrogenase / NAD-dependent aldehyde dehydrogenase: PSPPH_0215.
* Putrescine => 4-Aminobutyraldehyde. Putrescine + Pyruvate <=> 4-Aminobutyraldehyde + L-Alanine (R08714, EC 2.6.1.113). Catalysed by putrescine---pyruvate transaminase: PSPPH_4896.
* Creatinine => N-Methylhydantoin. Creatinine + H2O <=> N-Methylhydantoin + Ammonia (R02922, EC 3.5.4.21). Catalysed by cytosine/creatinine deaminase: cdd (PSPPH_1477).
* L-Glutamate 5-semialdehyde => L-Glutamate. L-Glutamate 5-semialdehyde + NAD+ + H2O <=> L-Glutamate + NADH + H+ (R00245, EC 1.2.1.88). Catalysed by RHH-type transcriptional regulator, proline utilization regulon repressor / proline dehydrogenase / delta 1-pyrroline-5-carboxylate dehydrogenase: putA.
* (S)-1-Pyrroline-5-carboxylate => L-Glutamate. (S)-1-Pyrroline-5-carboxylate + NAD+ + 2 H2O <=> L-Glutamate + NADH + H+ (R00707, EC 1.2.1.88). Catalysed by RHH-type transcriptional regulator, proline utilization regulon repressor / proline dehydrogenase / delta 1-pyrroline-5-carboxylate dehydrogenase: putA.
* L-1-Pyrroline-3-hydroxy-5-carboxylate => Hydroxyproline. Hydroxyproline + NAD+ <=> L-1-Pyrroline-3-hydroxy-5-carboxylate + NADH + H+ (R03291, EC 1.5.1.2). Catalysed by pyrroline-5-carboxylate reductase: proC.
* L-1-Pyrroline-3-hydroxy-5-carboxylate => Hydroxyproline. Hydroxyproline + NADP+ <=> L-1-Pyrroline-3-hydroxy-5-carboxylate + NADPH + H+ (R03293, EC 1.5.1.2). Catalysed by pyrroline-5-carboxylate reductase: proC.
* L-4-Hydroxyglutamate semialdehyde => L-erythro-4-Hydroxyglutamate. L-erythro-4-Hydroxyglutamate + NADH + H+ <=> L-4-Hydroxyglutamate semialdehyde + NAD+ + H2O (R05051, EC 1.2.1.88). Catalysed by RHH-type transcriptional regulator, proline utilization regulon repressor / proline dehydrogenase / delta 1-pyrroline-5-carboxylate dehydrogenase: putA.
* L-erythro-4-Hydroxyglutamate => (4R)-4-Hydroxy-2-oxoglutarate. L-erythro-4-Hydroxyglutamate + 2-Oxoglutarate <=> (4R)-4-Hydroxy-2-oxoglutarate + L-Glutamate (R05052, EC 2.6.1.1). Catalysed by aspartate aminotransferase: aspB (PSPPH_2453).
* L-1-Pyrroline-3-hydroxy-5-carboxylate => L-erythro-4-Hydroxyglutamate. L-1-Pyrroline-3-hydroxy-5-carboxylate + NAD+ + 2 H2O <=> L-erythro-4-Hydroxyglutamate + NADH + H+ (R04444, EC 1.2.1.88). Catalysed by RHH-type transcriptional regulator, proline utilization regulon repressor / proline dehydrogenase / delta 1-pyrroline-5-carboxylate dehydrogenase: putA.
* L-1-Pyrroline-3-hydroxy-5-carboxylate => L-erythro-4-Hydroxyglutamate. L-1-Pyrroline-3-hydroxy-5-carboxylate + NADP+ + 2 H2O <=> L-erythro-4-Hydroxyglutamate + NADPH + H+ (R04445, EC 1.2.1.88). Catalysed by RHH-type transcriptional regulator, proline utilization regulon repressor / proline dehydrogenase / delta 1-pyrroline-5-carboxylate dehydrogenase: putA.
* Peptide => L-Proline. Peptide + H2O <=> L-Proline + Peptide (R00135, EC 3.4.11.5). Catalysed by proline iminopeptidase: pip (PSPPH_0357).

Modules complete in this genome
* Proline biosynthesis, glutamate => proline (M00015)
* Arginine succinyltransferase pathway, arginine => glutamate (M00879)
* Proline degradation, proline => glutamate (M00970)
